Organism: Desulfovibrio psychrotolerans. Proteins placed by automatic annotation (unreviewed entries).

Member: UDP-glucose 4-epimerase (EC 5.1.3.2). Genes: galE (DSM19430T_22390, A0A7J0BWL5)
  UDP-alpha-D-glucose = UDP-alpha-D-galactose [RHEA:22168]

Pathway: galactose metabolism (carbohydrate metabolism) in Desulfovibrio psychrotolerans.
